Protein homeostasis > ubiquitin-proteasome system > 26S proteasome > 20S core particle > assembly > PAC3-PAC4 assembly chaperone dimer > component PAC4
Solanum lycopersicum, MapMan bin assignment (MapMan store resource 539)

Identifier: 19.2.5.1.3.2.2
Parent bin: Protein homeostasis > ubiquitin-proteasome system > 26S proteasome > 20S core particle > assembly > PAC3-PAC4 assembly chaperone dimer

Genes assigned to this bin (1):
- LOC101246538 (PAC4 domain-containing protein)
